A KEGG organism pathway
Organism: Tetranychus urticae (two-spotted spider mite) (Eukaryotes > Animals > other Arthropods > Chelicerates)
Derived from the reference map by orthology, which does not show that the pathway is active here.

[Reaction sequence 1]
1. Palmitoyl-CoA => trans-Hexadec-2-enoyl-CoA. Palmitoyl-CoA + FAD <=> trans-Hexadec-2-enoyl-CoA + FADH2 (R01279, EC 1.3.3.6, 1.3.8.7, 1.3.8.9). Catalysed by acyl-CoA oxidase: 107370354, 107370355, 107369281; acyl-CoA dehydrogenase: 107366832, 107366852, 107370596, 107368850; very long chain acyl-CoA dehydrogenase: 107362076.
2. trans-Hexadec-2-enoyl-CoA <=> (S)-3-Hydroxyhexadecanoyl-CoA. (S)-3-Hydroxyhexadecanoyl-CoA <=> trans-Hexadec-2-enoyl-CoA + H2O (R04738, EC 4.2.1.17). Catalysed by enoyl-CoA hydratase: Echs1 (107360075); enoyl-CoA hydratase / long-chain 3-hydroxyacyl-CoA dehydrogenase: Mtpalpha (107359547).
3. (S)-3-Hydroxyhexadecanoyl-CoA <=> 3-Oxopalmitoyl-CoA. (S)-3-Hydroxyhexadecanoyl-CoA + NAD+ <=> 3-Oxopalmitoyl-CoA + NADH + H+ (R04737, EC 1.1.1.211, 1.1.1.35). Catalysed by 3-hydroxyacyl-CoA dehydrogenase: 107363024, 107363252; enoyl-CoA hydratase / long-chain 3-hydroxyacyl-CoA dehydrogenase: Mtpalpha.
4. 3-Oxopalmitoyl-CoA <=> Tetradecanoyl-CoA + Acetyl-CoA. Tetradecanoyl-CoA + Acetyl-CoA <=> CoA + 3-Oxopalmitoyl-CoA (R03991, EC 2.3.1.16). Catalysed by acetyl-CoA acyltransferase: Mtpbeta (107367976).
5. Tetradecanoyl-CoA => trans-Tetradec-2-enoyl-CoA. Tetradecanoyl-CoA + FAD <=> trans-Tetradec-2-enoyl-CoA + FADH2 (R03990, EC 1.3.3.6, 1.3.8.7, 1.3.8.9). Catalysed by acyl-CoA oxidase: 107370354, 107370355, 107369281; acyl-CoA dehydrogenase: 107366832, 107366852, 107370596, 107368850; very long chain acyl-CoA dehydrogenase: 107362076.
6. trans-Tetradec-2-enoyl-CoA <=> (S)-3-Hydroxytetradecanoyl-CoA. (S)-3-Hydroxytetradecanoyl-CoA <=> trans-Tetradec-2-enoyl-CoA + H2O (R04740, EC 4.2.1.17). Catalysed by enoyl-CoA hydratase: Echs1; enoyl-CoA hydratase / long-chain 3-hydroxyacyl-CoA dehydrogenase: Mtpalpha.
7. (S)-3-Hydroxytetradecanoyl-CoA <=> 3-Oxotetradecanoyl-CoA. (S)-3-Hydroxytetradecanoyl-CoA + NAD+ <=> 3-Oxotetradecanoyl-CoA + NADH (R04739, EC 1.1.1.211, 1.1.1.35). Catalysed by 3-hydroxyacyl-CoA dehydrogenase: 107363024, 107363252; enoyl-CoA hydratase / long-chain 3-hydroxyacyl-CoA dehydrogenase: Mtpalpha.
8. 3-Oxotetradecanoyl-CoA <=> Lauroyl-CoA + Acetyl-CoA. Lauroyl-CoA + Acetyl-CoA <=> CoA + 3-Oxotetradecanoyl-CoA (R03858, EC 2.3.1.16). Catalysed by acetyl-CoA acyltransferase: Mtpbeta.
9. Lauroyl-CoA => 2-trans-Dodecenoyl-CoA. Lauroyl-CoA + FAD <=> 2-trans-Dodecenoyl-CoA + FADH2 (R03857, EC 1.3.3.6, 1.3.8.7). Catalysed by acyl-CoA oxidase: 107370354, 107370355, 107369281; acyl-CoA dehydrogenase: 107366832, 107366852, 107370596, 107368850.
10. 2-trans-Dodecenoyl-CoA <=> (S)-3-Hydroxydodecanoyl-CoA. (S)-3-Hydroxydodecanoyl-CoA <=> 2-trans-Dodecenoyl-CoA + H2O (R04170, EC 4.2.1.17). Catalysed by enoyl-CoA hydratase: Echs1; enoyl-CoA hydratase / long-chain 3-hydroxyacyl-CoA dehydrogenase: Mtpalpha.
11. (S)-3-Hydroxydodecanoyl-CoA <=> 3-Oxododecanoyl-CoA. (S)-3-Hydroxydodecanoyl-CoA + NAD+ <=> 3-Oxododecanoyl-CoA + NADH + H+ (R04741, EC 1.1.1.211, 1.1.1.35). Catalysed by 3-hydroxyacyl-CoA dehydrogenase: 107363024, 107363252; enoyl-CoA hydratase / long-chain 3-hydroxyacyl-CoA dehydrogenase: Mtpalpha.
12. 3-Oxododecanoyl-CoA <=> Decanoyl-CoA + Acetyl-CoA. Decanoyl-CoA + Acetyl-CoA <=> CoA + 3-Oxododecanoyl-CoA (R04742, EC 2.3.1.16). Catalysed by acetyl-CoA acyltransferase: Mtpbeta.
13. Decanoyl-CoA => trans-Dec-2-enoyl-CoA. Decanoyl-CoA + FAD <=> trans-Dec-2-enoyl-CoA + FADH2 (R04754, EC 1.3.3.6, 1.3.8.7). Catalysed by acyl-CoA oxidase: 107370354, 107370355, 107369281; acyl-CoA dehydrogenase: 107366832, 107366852, 107370596, 107368850.
14. trans-Dec-2-enoyl-CoA <=> (S)-Hydroxydecanoyl-CoA. (S)-Hydroxydecanoyl-CoA <=> trans-Dec-2-enoyl-CoA + H2O (R04744, EC 4.2.1.17). Catalysed by enoyl-CoA hydratase: Echs1; enoyl-CoA hydratase / long-chain 3-hydroxyacyl-CoA dehydrogenase: Mtpalpha.
15. (S)-Hydroxydecanoyl-CoA <=> 3-Oxodecanoyl-CoA. (S)-Hydroxydecanoyl-CoA + NAD+ <=> 3-Oxodecanoyl-CoA + NADH + H+ (R04743, EC 1.1.1.211, 1.1.1.35). Catalysed by 3-hydroxyacyl-CoA dehydrogenase: 107363024, 107363252; enoyl-CoA hydratase / long-chain 3-hydroxyacyl-CoA dehydrogenase: Mtpalpha.
16. 3-Oxodecanoyl-CoA <=> Octanoyl-CoA + Acetyl-CoA. Octanoyl-CoA + Acetyl-CoA <=> CoA + 3-Oxodecanoyl-CoA (R03778, EC 2.3.1.16). Catalysed by acetyl-CoA acyltransferase: Mtpbeta.
17. Octanoyl-CoA => trans-Oct-2-enoyl-CoA. Octanoyl-CoA + FAD <=> trans-Oct-2-enoyl-CoA + FADH2 (R03777, EC 1.3.3.6, 1.3.8.7). Catalysed by acyl-CoA oxidase: 107370354, 107370355, 107369281; acyl-CoA dehydrogenase: 107366832, 107366852, 107370596, 107368850.
18. trans-Oct-2-enoyl-CoA <=> (S)-3-Hydroxyoctanoyl-CoA. (S)-3-Hydroxyoctanoyl-CoA <=> trans-Oct-2-enoyl-CoA + H2O (R04746, EC 4.2.1.17). Catalysed by enoyl-CoA hydratase: Echs1; enoyl-CoA hydratase / long-chain 3-hydroxyacyl-CoA dehydrogenase: Mtpalpha.
19. (S)-3-Hydroxyoctanoyl-CoA <=> 3-Oxooctanoyl-CoA. (S)-3-Hydroxyoctanoyl-CoA + NAD+ <=> 3-Oxooctanoyl-CoA + NADH + H+ (R04745, EC 1.1.1.211, 1.1.1.35). Catalysed by 3-hydroxyacyl-CoA dehydrogenase: 107363024, 107363252; enoyl-CoA hydratase / long-chain 3-hydroxyacyl-CoA dehydrogenase: Mtpalpha.
20. 3-Oxooctanoyl-CoA <=> Hexanoyl-CoA + Acetyl-CoA. Hexanoyl-CoA + Acetyl-CoA <=> CoA + 3-Oxooctanoyl-CoA (R04747, EC 2.3.1.16). Catalysed by acetyl-CoA acyltransferase: Mtpbeta.
21. Hexanoyl-CoA => trans-Hex-2-enoyl-CoA. Hexanoyl-CoA + FAD <=> trans-Hex-2-enoyl-CoA + FADH2 (R04751, EC 1.3.3.6, 1.3.8.5, 1.3.8.7). Catalysed by acyl-CoA oxidase: 107370354, 107370355, 107369281; acyl-CoA dehydrogenase: 107366832, 107366852, 107370596, 107368850; short-chain 2-methylacyl-CoA dehydrogenase: 107368406, 107368035, 107368037.
22. trans-Hex-2-enoyl-CoA <=> (S)-Hydroxyhexanoyl-CoA. (S)-Hydroxyhexanoyl-CoA <=> trans-Hex-2-enoyl-CoA + H2O (R04749, EC 4.2.1.17). Catalysed by enoyl-CoA hydratase: Echs1; enoyl-CoA hydratase / long-chain 3-hydroxyacyl-CoA dehydrogenase: Mtpalpha.
23. (S)-Hydroxyhexanoyl-CoA <=> 3-Oxohexanoyl-CoA. (S)-Hydroxyhexanoyl-CoA + NAD+ <=> 3-Oxohexanoyl-CoA + NADH + H+ (R04748, EC 1.1.1.211, 1.1.1.35). Catalysed by 3-hydroxyacyl-CoA dehydrogenase: 107363024, 107363252; enoyl-CoA hydratase / long-chain 3-hydroxyacyl-CoA dehydrogenase: Mtpalpha.
24. 3-Oxohexanoyl-CoA <=> Butanoyl-CoA + Acetyl-CoA. Acetyl-CoA + Butanoyl-CoA <=> CoA + 3-Oxohexanoyl-CoA (R01177, EC 2.3.1.16, 2.3.1.9). Catalysed by acetyl-CoA C-acetyltransferase: 107364529, 107369089; acetyl-CoA acyltransferase: Mtpbeta.
25. Butanoyl-CoA => Crotonoyl-CoA. Butanoyl-CoA + FAD <=> FADH2 + Crotonoyl-CoA (R01175, EC 1.3.3.6, 1.3.8.7). Catalysed by acyl-CoA oxidase: 107370354, 107370355, 107369281; acyl-CoA dehydrogenase: 107366832, 107366852, 107370596, 107368850; short-chain 2-methylacyl-CoA dehydrogenase: 107368406, 107368035, 107368037.
26. Crotonoyl-CoA <=> (S)-3-Hydroxybutanoyl-CoA. (S)-3-Hydroxybutanoyl-CoA <=> Crotonoyl-CoA + H2O (R03026, EC 4.2.1.17). Catalysed by enoyl-CoA hydratase: Echs1; enoyl-CoA hydratase / long-chain 3-hydroxyacyl-CoA dehydrogenase: Mtpalpha.
27. (S)-3-Hydroxybutanoyl-CoA <=> Acetoacetyl-CoA. (S)-3-Hydroxybutanoyl-CoA + NAD+ <=> Acetoacetyl-CoA + NADH + H+ (R01975, EC 1.1.1.35). Catalysed by 3-hydroxyacyl-CoA dehydrogenase: 107363024, 107363252.
28. Acetoacetyl-CoA <=> Acetyl-CoA. 2 Acetyl-CoA <=> CoA + Acetoacetyl-CoA (R00238, EC 2.3.1.16, 2.3.1.9). Catalysed by acetyl-CoA C-acetyltransferase: 107364529, 107369089; acetyl-CoA acyltransferase: Mtpbeta.

[Further reactions]
  Hexadecanoic acid <=> Palmitoyl-CoA. ATP + Hexadecanoic acid + CoA <=> AMP + Palmitoyl-CoA + Diphosphate (R01280, EC 6.2.1.3). Catalysed by long-chain-fatty-acid---CoA ligase: 107364227, 107364483, 107364761, 107369712, 107369734.
  L-Palmitoylcarnitine => Palmitoyl-CoA. Palmitoyl-CoA + L-Carnitine <=> CoA + L-Palmitoylcarnitine (R01923, EC 2.3.1.21). Catalysed by carnitine O-palmitoyltransferase 1, liver isoform: whd (107360655); carnitine O-palmitoyltransferase 2: CPT2 (107363085), 107363099.
  Glutaryl-CoA => Crotonoyl-CoA. Glutaryl-CoA + FAD <=> FADH2 + Crotonoyl-CoA + CO2 (R02487, EC 1.3.8.6). Catalysed by glutaryl-CoA dehydrogenase: 107359139, 107361661.
  cis,cis-3,6-Dodecadienoyl-CoA <=> trans,cis-Lauro-2,6-dienoyl-CoA (R04756, EC 5.3.3.8). Catalysed by Delta3-Delta2-enoyl-CoA isomerase: 107371410, 107367172.
  Primary alcohol <=> Aldehyde. Primary alcohol + NAD+ <=> Aldehyde + NADH + H+ (R00623, EC 1.1.1.1). Catalysed by S-(hydroxymethyl)glutathione dehydrogenase / alcohol dehydrogenase: 107369625, Fdh (107368312).
  Aldehyde <=> Fatty acid. Aldehyde + NAD+ + H2O <=> Fatty acid + NADH + H+ (R00631, EC 1.2.1.3). Catalysed by aldehyde dehydrogenase (NAD+): 107368540, 107368714, 107368752; aldehyde dehydrogenase family 7 member A1: Aldh7A1 (107369629).

The pathway described above: Fatty acid degradation - Tetranychus urticae (two-spotted spider mite)
KEGG pathway tut00071
Class: Metabolism > Lipid metabolism

[Modules complete in this genome]
  beta-Oxidation, acyl-CoA synthesis (M00086)
  beta-Oxidation (M00087)
